Purine nucleoside salvage in Cellulomonas terrae

Class: Purine metabolism. Proteins placed by automatic annotation (unreviewed entries).

Member: purine-nucleoside phosphorylase (EC 2.4.2.1). Genes: CTE05_15260 (A0A511JJC0)
  a purine 2'-deoxy-D-ribonucleoside + phosphate = a purine nucleobase + 2-deoxy-alpha-D-ribose 1-phosphate [RHEA:36431]
